Organism: Triticum dicoccoides
Source: MapMan bin assignment (PLAZA 5.0)

Genes assigned to this bin (2):
- TRIDC4BG020050
- LOC119286039 (uncharacterized protein C05D11.9-like)

MapMan bin: RNA processing > ribonuclease activities > RNA-dependent RNase P complex > component POP1
Identifier: 16.6.3.1
Parent bin: RNA processing > ribonuclease activities > RNA-dependent RNase P complex
